# Tryptophan metabolism - Okeanomitos corallinicola
KEGG pathway ocf00380
Organism: Okeanomitos corallinicola (Prokaryotes > Bacteria > Cyanobacteriota > Okeanomitos)
The steps and any description are KEGG's general ones. This genome's genes are matched to them by orthology.
Only part of this genome's gene assignments is listed here.
Class: Metabolism > Amino acid metabolism

[Reactions]
* 2-Oxoadipate => Glutaryl-CoA. 2-Oxoadipate + CoA + NAD+ <=> Glutaryl-CoA + CO2 + NADH + H+ (R01933, EC 1.2.1.-). Catalysed by dihydrolipoyl dehydrogenase: lpdA (WJM97_18690).
